CTP biosynthesis via de novo pathway in Tepidimonas fonticaldi

Class: Pyrimidine metabolism. Proteins placed by automatic annotation (unreviewed entries).

Sub-pathway: UDP from UMP (UMPK route)
Step 1 of 1: UMP kinase (EC 2.7.4.22). Genes: pyrH (A9O67_11020, A0A1A6DZ59)
  UMP + ATP = UDP + ADP [RHEA:24400]

Sub-pathway: CTP from UDP
Step 2 of 2: CTP synthase (glutamine hydrolyzing) (EC 6.3.4.2). Genes: pyrG (A9O67_05900, A0A1A6DV40)
  UTP + L-glutamine + ATP + H2O = CTP + L-glutamate + ADP + phosphate + 2 H(+) [RHEA:26426]
  L-glutamine + H2O = L-glutamate + NH4(+) [RHEA:15889]
  UTP + NH4(+) + ATP = CTP + ADP + phosphate + 2 H(+) [RHEA:16597]
